# Chlorocyclohexane and chlorobenzene degradation - Mycolicibacterium rufum
KEGG pathway mrf00361
Organism: Mycolicibacterium rufum (Prokaryotes > Bacteria > Actinomycetota > Mycolicibacterium)
Projected from a reference pathway through KEGG orthologs, so not all of it need apply to this organism.
Class: Metabolism > Xenobiotics biodegradation and metabolism

[Reactions]
- 1,3,4,6-Tetrachloro-1,4-cyclohexadiene => 2,4,5-Trichloro-2,5-cyclohexadiene-1-ol. 1,3,4,6-Tetrachloro-1,4-cyclohexadiene + H2O <=> 2,4,5-Trichloro-2,5-cyclohexadiene-1-ol + Hydrochloric acid (R05369, EC 3.8.1.5). Catalysed by haloalkane dehalogenase: MJO55_25450.
- 2,4,5-Trichloro-2,5-cyclohexadiene-1-ol => 2,5-Dichloro-2,5-cyclohexadiene-1,4-diol. 2,4,5-Trichloro-2,5-cyclohexadiene-1-ol + H2O <=> 2,5-Dichloro-2,5-cyclohexadiene-1,4-diol + Hydrochloric acid (R05370, EC 3.8.1.5). Catalysed by haloalkane dehalogenase: MJO55_25450.
- 2,5-Dichloro-carboxymethylenebut-2-en-4-olide => 2,5-Dichloro-4-oxohex-2-enedioate. 2,5-Dichloro-carboxymethylenebut-2-en-4-olide + H2O <=> 2,5-Dichloro-4-oxohex-2-enedioate (R06835, EC 3.1.1.45). Catalysed by carboxymethylenebutenolidase: MJO55_10660, MJO55_14405, MJO55_21240.
- Chloroacetic acid => Glycolate. Chloroacetic acid + H2O <=> Glycolate + Hydrochloric acid (R05287, EC 3.8.1.2). Catalysed by 2-haloacid dehalogenase: MJO55_00460, MJO55_12395.
- cis-2-Chloro-4-carboxymethylenebut-2-en-1,4-olide => 2-Chloromaleylacetate. cis-2-Chloro-4-carboxymethylenebut-2-en-1,4-olide + H2O <=> 2-Chloromaleylacetate (R05511, EC 3.1.1.45). Catalysed by carboxymethylenebutenolidase: MJO55_10660, MJO55_14405, MJO55_21240.
- trans-4-Carboxymethylenebut-2-en-4-olide => 2-Maleylacetate. trans-4-Carboxymethylenebut-2-en-4-olide + H2O <=> 2-Maleylacetate (R06838, EC 3.1.1.45). Catalysed by carboxymethylenebutenolidase: MJO55_10660, MJO55_14405, MJO55_21240.
- cis-4-Carboxymethylenebut-2-en-4-olide => 2-Maleylacetate. cis-4-Carboxymethylenebut-2-en-4-olide + H2O <=> 2-Maleylacetate (R03893, EC 3.1.1.45). Catalysed by carboxymethylenebutenolidase: MJO55_10660, MJO55_14405, MJO55_21240.
- Protoanemonin => cis-Acetylacrylate. Protoanemonin + H2O <=> cis-Acetylacrylate (R05510, EC 3.1.1.45). Catalysed by carboxymethylenebutenolidase: MJO55_10660, MJO55_14405, MJO55_21240.
- beta-1,2,3,4,5,6-Hexachlorocyclohexane => beta-2,3,4,5,6-Pentachlorocyclohexanol. beta-1,2,3,4,5,6-Hexachlorocyclohexane + H2O <=> beta-2,3,4,5,6-Pentachlorocyclohexanol + Hydrochloric acid (R07669, EC 3.8.1.5). Catalysed by haloalkane dehalogenase: MJO55_25450.
- beta-2,3,4,5,6-Pentachlorocyclohexanol => beta-2,3,5,6-Tetrachloro-1,4-cyclohexanediol. beta-2,3,4,5,6-Pentachlorocyclohexanol + H2O <=> beta-2,3,5,6-Tetrachloro-1,4-cyclohexanediol + Hydrochloric acid (R07670, EC 3.8.1.5). Catalysed by haloalkane dehalogenase: MJO55_25450.
- 2,3,5-Trichlorodienelactone => 2,3,5-Trichloromaleylacetate. 2,3,5-Trichlorodienelactone + H2O <=> 2,3,5-Trichloromaleylacetate (R09136, EC 3.1.1.45). Catalysed by carboxymethylenebutenolidase: MJO55_10660, MJO55_14405, MJO55_21240.

[Compounds on the reference map, across all species]
CO2; Succinate; Catechol; Phenol; Glycolate; Hydroquinone; 2-Hydroxymuconate semialdehyde; Benzene; 4-Chlorophenol; 2-Maleylacetate; 4-Chlorocatechol; Pentachlorophenol; 2,4-Dichlorophenol; Benzene-1,2,4-triol; 3,5-Dichlorocatechol; Tetrachlorohydroquinone; 2-Chloro-cis,cis-muconate; 3-Chloro-cis,cis-muconate; 2,4-Dichlorophenoxyacetate; 2,4-Dichloro-cis,cis-muconate; cis-1,2-Dihydrobenzene-1,2-diol; cis-4-Carboxymethylenebut-2-en-4-olide; 2-Chloro-2,5-dihydro-5-oxofuran-2-acetate; cis-2-Chloro-4-carboxymethylenebut-2-en-1,4-olide; trans-2-Chloro-4-carboxymethylenebut-2-en-1,4-olide; 3-Chlorocatechol; 6-Chlorobenzene-1,2,4-triol; 2-Chloromaleylacetate; 1,2,4-Trichlorobenzene; gamma-Pentachlorocyclohexene; 1,3,4,6-Tetrachloro-1,4-cyclohexadiene; 2,4,5-Trichloro-2,5-cyclohexadiene-1-ol; 2,5-Dichloro-2,5-cyclohexadiene-1,4-diol; 2,5-Dichlorohydroquinone; Chlorohydroquinone; 2,5-Dichlorophenol; cis,cis-4-Hydroxymuconic semialdehyde; Chloroacetic acid; beta-1,2,3,4,5,6-Hexachlorocyclohexane; delta-3,4,5,6-Tetrachlorocyclohexene; Chlorobenzene; Lindane; 4-Chlorophenoxyacetate; 5-Chloro-2-hydroxymuconic semialdehyde; Protoanemonin; cis-Acetylacrylate; 1,4-Dichlorobenzene; 3,6-Dichloro-cis-1,2-dihydroxycyclohexa-3,5-diene; 3,6-Dichlorocatechol; 2,5-Dichloro-cis,cis-muconate; 2,6-Dichlorophenol; 2,6-Dichlorohydroquinone; 2,4,6-Trichlorophenol; 2,3,6-Trichlorohydroquinone; 2,4,5-Trichlorophenoxyacetic acid; 2,4,5-Trichlorophenol; 5-Chloro-1,2,4-trihydroxybenzene; 2-Hydroxy-1,4-benzoquinone; 5,6-Dichloro-1,3-cyclohexadiene; 3,4,6-Trichlorocatechol; 3,4,6-Trichloro-cis-1,2-dihydroxycyclohexa-3,5-diene; 2,3,5-Trichloro-cis,cis-muconate; 2,5-Dichloro-carboxymethylenebut-2-en-4-olide; 2,5-Dichloro-4-oxohex-2-enedioate; 2-Chloro-3-oxoadipate; 3-Chloro-cis-1,2-dihydroxycyclohexa-3,5-diene; trans-4-Carboxymethylenebut-2-en-4-olide; 2,4-Dichloroaniline; 4-Chloroaniline; beta-2,3,4,5,6-Pentachlorocyclohexanol; beta-2,3,5,6-Tetrachloro-1,4-cyclohexanediol; 3-Chloro-2-hydroxymuconic semialdehyde; 1,2,3,4-Tetrachlorobenzene; cis-Chlorobenzene dihydrodiol; Tetrachlorocatechol; Tetrachloro-cis,cis-muconate; 2,3,5-Trichlorodienelactone; 2,3,5-Trichloromaleylacetate; 2,4-Dichloro-3-oxoadipate; Chloranil; 2,6-Dichloro-p-benzoquinone; 2,5-Dichloro-p-benzoquinone; 5-Chloro-2-hydroxy-p-benzoquinone

[Related pathways]
- Citrate cycle (TCA cycle); Benzoate degradation; Glyoxylate and dicarboxylate metabolism
